Organism: Solanum lycopersicum
Source: MapMan bin assignment (PLAZA 5.0)

Genes assigned to this bin (6):
LOC101244097, LOC101249695, LOC101255331, LOC101255396, LOC101258688, SYMRK

MapMan bin: Protein modification > phosphorylation > TKL protein kinase superfamily > protein kinase (LRR-I)
Identifier: 18.4.1.1
Parent bin: Protein modification > phosphorylation > TKL protein kinase superfamily
